Sobp
Organism: Mus musculus (translated from human by orthology)
Identifier: Q0P5V2
Protein name: Sine oculis-binding protein homolog

Regulation collected from pathway and interaction resources:
- Ar (Androgen receptor) regulates transcription of Sobp [HTRIdb; PMID 20610535]
- Binding partners, no direction known: Celf3 [HPRD, SPIKE; PMID 16169070]